L-methionine biosynthesis via salvage pathway in Frigidibacter albus

Class: Amino-acid biosynthesis. Proteins placed by automatic annotation (unreviewed entries).

Sub-pathway: S-methyl-5-thio-alpha-D-ribose 1-phosphate from S-methyl-5'-thioadenosine (phosphorylase route)
Step 1 of 1: S-methyl-5'-thioadenosine phosphorylase (EC 2.4.2.28). Genes: mtnP (GS660_09515, A0A6L8VG82)
  S-methyl-5'-thioadenosine + phosphate = 5-(methylsulfanyl)-alpha-D-ribose 1-phosphate + adenine [RHEA:11852]
